Phytohormone action > cytokinin > perception and signal transduction
Aquilegia oxysepala, MapMan bin assignment (PLAZA 5.0)

Identifier: 11.4.2
Parent bin: Phytohormone action > cytokinin
Child terms with annotated genes: Phytohormone action > cytokinin > perception and signal transduction > receptor protein (AHK) (3); Phytohormone action > cytokinin > perception and signal transduction > signal transducer (AHP) (10); Phytohormone action > cytokinin > perception and signal transduction > signalling pathway activator (CKI1) (2); Phytohormone action > cytokinin > perception and signal transduction > B-type ARR response activator (7); Phytohormone action > cytokinin > perception and signal transduction > A-type ARR response negative regulator (5)

Phytohormone action > cytokinin > perception and signal transduction > receptor protein (AHK) (3):
Aqoxy3G04024 Aqoxy4G02228 Aqoxy5G03326

Phytohormone action > cytokinin > perception and signal transduction > signal transducer (AHP) (10):
Aqoxy7G02286 Aqoxy2G03173 Aqoxy2G01327 Aqoxy1G04037 Aqoxy4G02855 Aqoxy4G02827 Aqoxy5G00588 Aqoxy7G01417 Aqoxy4G03108 Aqoxy7G01416

Phytohormone action > cytokinin > perception and signal transduction > signalling pathway activator (CKI1) (2):
Aqoxy2G01548, Aqoxy2G02779

Phytohormone action > cytokinin > perception and signal transduction > B-type ARR response activator (7):
Aqoxy1G00218, Aqoxy2G02846, Aqoxy3G00009, Aqoxy3G01383, Aqoxy5G00425, Aqoxy5G03591, Aqoxy7G03478

Phytohormone action > cytokinin > perception and signal transduction > A-type ARR response negative regulator (5):
Aqoxy1G00354, Aqoxy1G01264, Aqoxy2G00363, Aqoxy3G03144, Aqoxy6G00242
